Organism: Populus trichocarpa
Source: MapMan bin assignment (PLAZA 5.0)

Genes assigned to this bin (8):
LOC7465064, LOC7478729, LOC18100755, LOC127905648, LOC18102087, LOC7476672, LOC7461331, LOC7476802

MapMan bin: RNA biosynthesis > RNA polymerase II-dependent transcription > transcription co-activation > SAGA complex > SPT recruitment module > component ADA1
Identifier: 15.3.4.3.3.2
Parent bin: RNA biosynthesis > RNA polymerase II-dependent transcription > transcription co-activation > SAGA complex > SPT recruitment module
